Organism: Zea mays CML103
Source: MaizeGDB_E2P2_CML103 E2P2 pathway table (computationally predicted pathway/genome database)

Reaction steps:
1. UDP-α-D-glucose + D-glucopyranose 6-phosphate => α,α-trehalose 6-phosphate + UDP + H+ (EC 2.4.1.15)
   enzyme: alpha,alpha-trehalose-phosphate synthase (UDP-forming), encoded by Zm00021ab009540, Zm00021ab020470, Zm00021ab024920, Zm00021ab040900, Zm00021ab042500, Zm00021ab075260, Zm00021ab099160, Zm00021ab105850, Zm00021ab113380, Zm00021ab152600, Zm00021ab152610, Zm00021ab154930, Zm00021ab154940, Zm00021ab169840, Zm00021ab170880, Zm00021ab173760, Zm00021ab178940, Zm00021ab181010, Zm00021ab188940, Zm00021ab188950, Zm00021ab194510, Zm00021ab195010, Zm00021ab197420, Zm00021ab211290, Zm00021ab238640, Zm00021ab261340, Zm00021ab297640, Zm00021ab317390, Zm00021ab359930, Zm00021ab368220, Zm00021ab377030, Zm00021ab393110, Zm00021ab393120, Zm00021ab393130, Zm00021ab400230
2. α,α-trehalose 6-phosphate + H2O => α,α-trehalose + phosphate (EC 3.1.3.12)
   enzyme: trehalose-phosphatase, encoded by Zm00021ab009540, Zm00021ab018550, Zm00021ab024920, Zm00021ab042380, Zm00021ab042500, Zm00021ab098900, Zm00021ab098910, Zm00021ab099160, Zm00021ab105440, Zm00021ab105850, Zm00021ab110170, Zm00021ab113380, Zm00021ab123110, Zm00021ab152610, Zm00021ab154930, Zm00021ab154940, Zm00021ab170880, Zm00021ab181010, Zm00021ab194510, Zm00021ab195010, Zm00021ab196580, Zm00021ab253100, Zm00021ab258690, Zm00021ab261340, Zm00021ab316310, Zm00021ab317390, Zm00021ab333790, Zm00021ab333800, Zm00021ab378620, Zm00021ab393110, Zm00021ab397720, Zm00021ab400230, Zm00021ab429900

Genes (51): Zm00021ab009540, Zm00021ab020470, Zm00021ab024920, Zm00021ab040900, Zm00021ab042500, Zm00021ab075260, Zm00021ab099160, Zm00021ab105850, Zm00021ab113380, Zm00021ab152600, Zm00021ab152610, Zm00021ab154930, Zm00021ab154940, Zm00021ab169840, Zm00021ab170880, Zm00021ab173760, Zm00021ab178940, Zm00021ab181010, Zm00021ab188940, Zm00021ab188950, Zm00021ab194510, Zm00021ab195010, Zm00021ab197420, Zm00021ab211290, Zm00021ab238640, Zm00021ab261340, Zm00021ab297640, Zm00021ab317390, Zm00021ab359930, Zm00021ab368220, Zm00021ab377030, Zm00021ab393110, Zm00021ab393120, Zm00021ab393130, Zm00021ab400230, Zm00021ab018550, Zm00021ab042380, Zm00021ab098900, Zm00021ab098910, Zm00021ab105440, Zm00021ab110170, Zm00021ab123110, Zm00021ab196580, Zm00021ab253100, Zm00021ab258690, Zm00021ab316310, Zm00021ab333790, Zm00021ab333800, Zm00021ab378620, Zm00021ab397720, Zm00021ab429900

The pathway described above is: trehalose biosynthesis I

Identifier: TRESYN-PWY
Synonyms: trehalose biosynthesis
Pathway class: Trehalose Biosynthesis
Linked pathways: α,α-trehalose -> trehalose degradation II (cytosolic)
Evidence in the reference record: experimental

Summary (from the reference record of this pathway):
General Information: α,α-trehalose is a disaccharide widespread among microorganisms and invertebrates [PMID 4377836], where it plays a role in stress protection, particularly with regard to desiccation, freezing, and heat stress [PMID 2256682, 9302019]. Until recently, it was thought that plants did not produce trehalose. However, using GC-MS and NMR analysis, trehalose was shown to be produced in Arabidopsis [PMID 11520870]. In fact, an Arabidopsis mutant with a T-DNA insertion disrupting AtTPS1 is embryo lethal, indicating that trehalose synthesis plays an essential role in plants [PMID 11851922]. The biosynthesis pathway is the same for all species and comprises two steps: the formation of α,α-trehalose 6-phosphate from glucose and glucose 6-phosphate by a trehalose-6-phosphate synthase (TPS) and the conversion of this compound into trehalose by a trehalose-phosphatase (TPP). In Arabidopsis, a large number of genes were shown to be structurally related to both TPSs and TPPs [PMID 11701378], however, only a handful have been shown so far to possess those activities [PMID 11520870].
